Organism: Lophiotrema nucula. Proteins placed by automatic annotation (unreviewed entries).

Sub-pathway: (S)-lactate from pyruvate
Step 1 of 1: L-lactate dehydrogenase (EC 1.1.1.27). Genes: BDV96DRAFT_180798 (A0A6A5YYZ5)
  (S)-lactate + NAD(+) = pyruvate + NADH + H(+) [RHEA:23444]

Pathway: pyruvate fermentation to lactate (fermentation) in Lophiotrema nucula.
